A KEGG organism pathway
Organism: Cyprinodon variegatus (sheepshead minnow) (Eukaryotes > Animals > Fishes > other Teleostei)
Genes are placed on KEGG's reference pathway by orthology. The organism may not use every step.

## Genes
- pikfyve (107097750): 1-phosphatidylinositol 3-phosphate 5-kinase [K00921; EC 2.7.1.150]
- lipf (107102077): lysosomal acid lipase/cholesteryl ester hydrolase-like [K01052; EC 3.1.1.13]
- ppt2b (107086175): lysosomal thioesterase PPT2-A-like [K01074; EC 3.1.2.22]
- ppt1 (107094262): palmitoyl-protein thioesterase 1 [K01074; EC 3.1.2.22]
- 107097875: lysosomal thioesterase PPT2-like [K01074; EC 3.1.2.22]
- nagpa (107101004): N-acetylglucosamine-1-phosphodiester alpha-N-acetylglucosaminidase-like [K01125; EC 3.1.4.45]
- galns (107090762): N-acetylgalactosamine-6-sulfatase [K01132; EC 3.1.6.4]
- arsa (107089217): arylsulfatase A [K01134; EC 3.1.6.8]
- arsb (107093772): arylsulfatase B [K01135; EC 3.1.6.12]
- ids (107093837): iduronate 2-sulfatase [K01136; EC 3.1.6.13]
- gnsa (107104702): LOW QUALITY PROTEIN: N-acetylglucosamine-6-sulfatase [K01137; EC 3.1.6.14]
- dnase2 (107083543): deoxyribonuclease-2-alpha-like [K01158; EC 3.1.22.1]
- 107087202: deoxyribonuclease-2-beta-like isoform X1 [K01158; EC 3.1.22.1]
- 107087203: deoxyribonuclease-2-alpha-like [K01158; EC 3.1.22.1]
- 107101268: deoxyribonuclease-2-beta-like [K01158; EC 3.1.22.1]
- neu1 (107086143): sialidase-1 [K01186; EC 3.2.1.18]
- gla (107093369): alpha-galactosidase A [K01189; EC 3.2.1.22]
- manba (107096802): beta-mannosidase [K01192; EC 3.2.1.25]
- gusb (107090328): beta-glucuronidase [K01195; EC 3.2.1.31]
- hyal2a (107089317): hyaluronidase-2 [K01197; EC 3.2.1.35]
- hyal1 (107089319): hyaluronidase-1-like [K01197; EC 3.2.1.35]
- hyal4 (107092178): hyaluronidase-4-like [K01197; EC 3.2.1.35]
- 107092189: LOW QUALITY PROTEIN: hyaluronidase PH-20-like [K01197; EC 3.2.1.35]
- 107092191: hyaluronidase PH-20-like [K01197; EC 3.2.1.35]
- hyal6 (107092193): hyaluronidase-2-like [K01197; EC 3.2.1.35]
- hyal3 (107098940): hyaluronidase-3-like [K01197; EC 3.2.1.35]
- 107102915: hyaluronidase-2-like [K01197; EC 3.2.1.35]
- si:dkey-72l14.3 (107102937): hyaluronidase-2-like isoform X1 [K01197; EC 3.2.1.35]
- gba1 (107088417): glucosylceramidase isoform X1 [K01201; EC 3.2.1.45]
- galcb (107095226): galactocerebrosidase isoform X1 [K01202; EC 3.2.1.46]
- naga (107094481): alpha-N-acetylgalactosaminidase [K01204; EC 3.2.1.49]
- naglu (107087648): alpha-N-acetylglucosaminidase [K01205; EC 3.2.1.50]
- fuca2 (107091589): plasma alpha-L-fucosidase [K01206; EC 3.2.1.51]
- fuca1 (107092606): tissue alpha-L-fucosidase [K01206; EC 3.2.1.51]
- idua (107084656): alpha-L-iduronidase [K01217; EC 3.2.1.76]
- ctsc (107091945): dipeptidyl peptidase 1 [K01275; EC 3.4.14.1]
- tpp1 (107087560): tripeptidyl-peptidase 1 [K01279; EC 3.4.14.9]
- ctsb (107083374): cathepsin B [K01363; EC 3.4.22.1]
- ctsba (107092135): cathepsin B-like [K01363; EC 3.4.22.1]
- 107080941: cathepsin L1-like [K01365; EC 3.4.22.15]
- ctsl.1 (107088057): cathepsin L1-like [K01365; EC 3.4.22.15]
- 107096502: cathepsin L1-like [K01365; EC 3.4.22.15]
- 107096503: cathepsin L1-like isoform X1 [K01365; EC 3.4.22.15]
- 107096509: cathepsin L1-like isoform X1 [K01365; EC 3.4.22.15]
- cts12 (107099463): cathepsin L1-like isoform X1 [K01365; EC 3.4.22.15]
- ctsl (107099477): cathepsin L1 [K01365; EC 3.4.22.15]
- 107099482: cathepsin L1-like [K01365; EC 3.4.22.15]
- ctsh (107099914): pro-cathepsin H [K01366; EC 3.4.22.16]
- ctss2.1 (107086772): cathepsin S-like [K01368; EC 3.4.22.27]
- 107088360: cathepsin S-like [K01368; EC 3.4.22.27]
- lgmn (107094353): legumain [K01369; EC 3.4.22.34]
- ctsk (107086845): cathepsin K-like [K01371; EC 3.4.22.38]
- 107088362: cathepsin L1-like [K01371; EC 3.4.22.38]
- ctsf (107090145): cathepsin W isoform X1 [K01373; EC 3.4.22.41]
- 107095808: cathepsin O-like [K01374; EC 3.4.22.42]
- ctso (107103255): cathepsin O [K01374; EC 3.4.22.42]
- napsa (107087164): cathepsin D-like [K01379; EC 3.4.23.5]
- ctsd (107091098): cathepsin D [K01379; EC 3.4.23.5]
- nots (107089060): cathepsin E-like [K01382; EC 3.4.23.34]
- aga (107091724): N(4)-(beta-N-acetylglucosaminyl)-L-asparaginase isoform X1 [K01444; EC 3.5.1.26]
- sgsh (107103621): N-sulphoglucosamine sulphohydrolase [K01565; EC 3.10.1.1]
- atp6v1h (107098297): V-type proton ATPase subunit H isoform X1 [K02144]
- atp6v1ab (107097936): V-type proton ATPase catalytic subunit A [K02145; EC 7.1.2.2]
- 107104603: V-type proton ATPase catalytic subunit A [K02145; EC 7.1.2.2]
- atp6v0d1 (107083839): V-type proton ATPase subunit d 1 [K02146]
- atp6v1b2a (107095095): V-type proton ATPase subunit B, brain isoform [K02147]
- atp6v1c1a (107090119): V-type proton ATPase subunit C 1 [K02148]
- atp6v1c2 (107091111): V-type proton ATPase subunit C 2 [K02148]
- 107092448: V-type proton ATPase subunit C 1-A-like [K02148]
- atp6v1d (107081136): V-type proton ATPase subunit D [K02149]
- atp6v1e1b (107085735): V-type proton ATPase subunit E 1-like [K02150]
- atp6v1e1a (107097962): V-type proton ATPase subunit E 1 isoform X1 [K02150]
- atp6v1f (107101450): V-type proton ATPase subunit F [K02151]
- atp6v1g1 (107098042): V-type proton ATPase subunit G 1-like [K02152]
- atp6v0e1 (107086136): V-type proton ATPase subunit e 1 [K02153]
- 107087643: V-type proton ATPase 116 kDa subunit a isoform 1-like isoform X1 [K02154]
- tcirg1b (107088230): V-type proton ATPase 116 kDa subunit a isoform 3-like isoform X1 [K02154]
- 107091251: V-type proton ATPase 116 kDa subunit a isoform 2-like [K02154]
- atp6v0a1a (107091801): V-type proton ATPase 116 kDa subunit a isoform 1 isoform X1 [K02154]
- atp6v0a2a (107092696): V-type proton ATPase 116 kDa subunit a isoform 2-like [K02154]
- atp6v0cb (107085016): V-type proton ATPase 16 kDa proteolipid subunit [K02155]
- atp6v0ca (107101194): V-type proton ATPase 16 kDa proteolipid subunit [K02155]
- atp6v0b (107081727): V-type proton ATPase 21 kDa proteolipid subunit [K03661]
- atp6ap1a (107096767): V-type proton ATPase subunit S1 [K03662]
- lamtor3 (107096560): ragulator complex protein LAMTOR3 [K04370]
- clta (107083434): clathrin light chain A isoform X1 [K04644]
- cltb (107086561): clathrin light chain B isoform X1 [K04645]
- cltcl1 (107089681): clathrin heavy chain 2 isoform X1 [K04646]
- 107101887: clathrin heavy chain 1 isoform X1 [K04646]
- 107104663: clathrin heavy chain 1-like isoform X1 [K04646]
- mcoln1 (107087683): mucolipin-1 isoform X1 [K04992]
- 107102757: mucolipin-1-like [K04992]
- mcoln2 (107087210): mucolipin-2 [K04993]
- mcoln3a (107081686): mucolipin-3-like [K04994]
- 107089208: mucolipin-3-like isoform X1 [K04994]
- clcn7 (107093533): H(+)/Cl(-) exchange transporter 7 isoform X1 [K05016]
- tlr3 (107094909): toll-like receptor 3 [K05401]
- tlr9 (107094851): toll-like receptor 7 [K05404]
- 107103735: ATP-binding cassette sub-family A member 2-like [K05642]
- 107094968: ATP-binding cassette sub-family A member 5-like [K05648]
- abcb9 (107101934): ATP-binding cassette sub-family B member 9 [K05656]
- pla2g15 (107103093): group XV phospholipase A2-like [K06129; EC 3.1.1.5]
- 107103416: group XV phospholipase A2-like [K06129; EC 3.1.1.5]
- cd63 (107088758): CD63 antigen [K06497]
- 107089373: CD63 antigen-like [K06497]
- lamp1a (107088301): lysosome-associated membrane glycoprotein 1 [K06528]
- lamp2 (107093701): lysosome-associated membrane glycoprotein 2 isoform X1 [K06528]
- lamp1b (107099893): lysosome-associated membrane glycoprotein 1-like [K06528]
- cd164 (107081637): CD164 antigen [K06546]
- lamp3 (107104275): lysosomal-associated membrane protein 3 [K06562]
- igf2r (107083508): cation-independent mannose-6-phosphate receptor [K06564]
- mtor (107086709): serine/threonine-protein kinase mTOR [K07203; EC 2.7.11.1]
- rptor (107085497): regulatory-associated protein of mTOR isoform X1 [K07204]
- 107093905: ras-related protein Rab-7a-like [K07897; EC 3.6.5.2]
- rab7a (107094022): ras-related protein Rab-7a [K07897; EC 3.6.5.2]
- si:dkey-13a21.4 (107100231): ras-related protein Rab-7a-like isoform X1 [K07897; EC 3.6.5.2]
- 107095653: ADP-ribosylation factor-like protein 8B [K07955]
- arl8ba (107097493): ADP-ribosylation factor-like protein 8B [K07955]
- slc2a6 (107093523): solute carrier family 2, facilitated glucose transporter member 6-like [K08144]
- gnptab (107085887): N-acetylglucosamine-1-phosphotransferase subunits alpha/beta [K08239; EC 2.7.8.17]
- mlst8 (107086237): target of rapamycin complex subunit LST8 [K08266]
- bloc1s4 (107087826): biogenesis of lysosome-related organelles complex 1 subunit 4-like [K08366]
- stx17 (107082041): syntaxin-17 [K08491]
- snap29 (107089678): synaptosomal-associated protein 29 [K08509]
- vamp8 (107086509): vesicle-associated membrane protein 8-like [K08512]
- si:ch73-234b20.5 (107102182): vesicle-associated membrane protein 8-like isoform X1 [K08512]
- vamp7 (107082366): vesicle-associated membrane protein 7 [K08515]
- 107089173: cathepsin Z-like [K08568; EC 3.4.18.1]
- 107095424: cathepsin Z-like [K08568; EC 3.4.18.1]
- 107103116: cathepsin Z-like [K08568; EC 3.4.18.1]
- tfe3a (107099672): LOW QUALITY PROTEIN: transcription factor E3 [K09105]
- tfe3b (107100387): transcription factor E3-like [K09105]
- mitfa (107082335): microphthalmia-associated transcription factor-like isoform X1 [K09455]
- mitfb (107083936): microphthalmia-associated transcription factor-like isoform X1 [K09455]
- m6pr (107082171): cation-dependent mannose-6-phosphate receptor [K10089]
- 107094907: toll-like receptor 8 [K10170]
- si:dkey-192p21.6 (107088428): heparan-alpha-glucosaminide N-acetyltransferase-like [K10532; EC 2.3.1.78]
- hgsnat (107099485): heparan-alpha-glucosaminide N-acetyltransferase-like [K10532; EC 2.3.1.78]
- telo2 (107084986): telomere length regulation protein [K11137]
- 107101473: AP-2 complex subunit alpha-2-like [K11824]
- ap2a1 (107103921): AP-2 complex subunit alpha-1-like [K11824]
- ap2b1 (107090293): AP-1 complex subunit beta-1 [K11825]
- ap2m1 (107091878): AP-2 complex subunit mu isoform X1 [K11826]
- ap2s1 (107094183): AP-2 complex subunit sigma [K11827]
- slc17a5 (107098979): sialin [K12301]
- si:ch1073-513e17.1 (107101092): sialin-like [K12301]
- entpd4 (107093855): ectonucleoside triphosphate diphosphohydrolase 4 isoform X1 [K12305; EC 3.6.1.6]
- 107082598: major facilitator superfamily domain-containing protein 8-like [K12307]
- 107086866: uncharacterized protein LOC107086866 [K12307]
- mfsd8 (107102066): major facilitator superfamily domain-containing protein 8 [K12307]
- glb1 (107091119): beta-galactosidase [K12309; EC 3.2.1.23]
- ctbs (107087207): di-N-acetylchitobiase [K12310; EC 3.2.1.-]
- man2b1 (107084261): lysosomal alpha-mannosidase [K12311; EC 3.2.1.24]
- gaa (107092809): lysosomal alpha-glucosidase [K12316; EC 3.2.1.20]
- gaa2 (107097057): lysosomal alpha-glucosidase-like [K12316; EC 3.2.1.20]
- asah1b (107090456): LOW QUALITY PROTEIN: acid ceramidase [K12348; EC 3.5.1.23]
- smpd1 (107087899): sphingomyelin phosphodiesterase [K12350; EC 3.1.4.12]
- cln6a (107097482): ceroid-lipofuscinosis neuronal protein 6 [K12359]
- cln8 (107098697): protein CLN8 [K12360]
- hexb (107100729): beta-hexosaminidase subunit beta isoform X1 [K12373; EC 3.2.1.52]
- hexa (107101679): beta-hexosaminidase subunit alpha [K12373; EC 3.2.1.52]
- sftpbb (107087294): prosaposin-like [K12382]
- psap (107103263): prosaposin isoform X1 [K12382]
- gm2a (107087507): ganglioside GM2 activator [K12383]
- npc1 (107081724): Niemann-Pick C1 protein [K12385]
- ctns (107105029): cystinosin isoform X1 [K12386]
- laptm4a (107081656): lysosomal-associated transmembrane protein [K12387]
- laptm4b (107087825): lysosomal-associated transmembrane protein [K12387]
- laptm4b (107090129): lysosomal-associated transmembrane protein [K12387]
- cln5 (107104579): ceroid-lipofuscinosis neuronal protein 5 [K12390]
- ap1g2 (107087706): AP-1 complex subunit gamma-1-like [K12391]
- ap1g1 (107095640): AP-1 complex subunit gamma-1 isoform X1 [K12391]
- ap1b1 (107102372): AP-1 complex subunit beta-1 isoform X1 [K12392]
- ap1m1 (107085942): AP-1 complex subunit mu-1 [K12393]
- ap1m3 (107095186): AP-1 complex subunit mu-1-like [K12393]
- ap1m2 (107100431): AP-1 complex subunit mu-2 [K12393]
- ap1s3b (107087306): AP-1 complex subunit sigma-1A-like isoform X1 [K12394]
- 107095773: AP-1 complex subunit sigma-2 isoform X1 [K12394]
- ap1s2 (107102155): AP-1 complex subunit sigma-2 [K12394]
- ap1s3a (107103794): AP-1 complex subunit sigma-1A-like isoform X1 [K12395]
- ap3d1 (107097315): AP-3 complex subunit delta-1 isoform X1 [K12396]
- 107093198: LOW QUALITY PROTEIN: AP-3 complex subunit beta-2-like [K12397]
- ap3b1a (107093781): AP-3 complex subunit beta-1 [K12397]
- ap3m1 (107084593): AP-3 complex subunit mu-1-like [K12398]
- ap3m2 (107101447): AP-3 complex subunit mu-2 [K12398]
- ap3s1 (107086280): AP-3 complex subunit sigma-1 [K12399]
- ap3s2 (107104184): AP-3 complex subunit sigma-2 [K12399]
- ap4e1 (107096870): LOW QUALITY PROTEIN: AP-4 complex subunit epsilon-1 [K12400]
- ap4b1 (107093791): AP-4 complex subunit beta-1 [K12401]
- ap4m1 (107098994): AP-4 complex subunit mu-1 [K12402]
- ap4s1 (107096056): AP-4 complex subunit sigma-1 [K12403]
- 107096636: ADP-ribosylation factor-binding protein GGA1-like [K12404]
- 107096644: ADP-ribosylation factor-binding protein GGA1-like [K12404]
- 107097046: ADP-ribosylation factor-binding protein GGA3-like [K12404]
- 107104522: ADP-ribosylation factor-binding protein GGA3-like [K12404]
- 107102985: lysosomal protective protein-like [K13289; EC 3.4.16.5]
- ctsa (107103547): lysosomal protective protein [K13289; EC 3.4.16.5]
- si:ch211-122f10.4 (107105074): lysosomal protective protein-like [K13289; EC 3.4.16.5]
- npc2 (107092389): epididymal secretory protein E1 [K13443]
- sumf1 (107082092): sulfatase-modifying factor 1 [K13444; EC 1.8.3.7]
- tpcn2 (107103421): two pore calcium channel protein 2 [K14077]
- slc36a1 (107082726): proton-coupled amino acid transporter 1-like [K14209]
- acp5a (107096629): tartrate-resistant acid phosphatase type 5 [K14379; EC 3.1.3.2]
- acp2 (107086890): lysosomal acid phosphatase [K14410; EC 3.1.3.2]
- slc15a4 (107099724): solute carrier family 15 member 4 [K14638]
- slc38a9 (107102479): LOW QUALITY PROTEIN: sodium-coupled neutral amino acid transporter 9 [K14995]
- 107082654: equilibrative nucleoside transporter 1-like [K15014]
- 107082796: equilibrative nucleoside transporter 2-like [K15014]
- 107088629: equilibrative nucleoside transporter 2-like [K15014]
- slc29a1 (107098126): equilibrative nucleoside transporter 1 [K15014]
- slc29a3 (107103258): equilibrative nucleoside transporter 3 [K15014]
- tfeb (107083307): transcription factor EB isoform X1 [K15590]
- akt1s1 (107097127): proline-rich AKT1 substrate 1 [K16184]
- rraga (107087875): Ras-related GTP-binding protein A/B [K16185]
- rragca (107085176): Ras-related GTP-binding protein C/D [K16186]
- 107094261: Ras-related GTP-binding protein C/D [K16186]
- lamtor5 (107087483): ragulator complex protein LAMTOR5 [K16344]
- bloc1s2 (107094068): biogenesis of lysosome-related organelles complex 1 subunit 2 [K16750]
- tpcn1 (107100044): two pore calcium channel protein 1 isoform X1 [K16896]
- 107089866: vacuolar protein sorting-associated protein 26B-like [K18466]
- vps26a (107092169): vacuolar protein sorting-associated protein 26A [K18466]
- vps26b (107102115): vacuolar protein sorting-associated protein 26B [K18466]
- vps29 (107092996): vacuolar protein sorting-associated protein 29 [K18467]
- vps35 (107090851): vacuolar protein sorting-associated protein 35 [K18468]
- ap5b1 (107100657): AP-5 complex subunit beta-1 [K19022]
- ap5s1 (107097581): AP-5 complex subunit sigma-1 [K19024]
- ap5z1 (107087191): AP-5 complex subunit zeta-1 [K19025]
- spg11 (107095802): spatacsin [K19026]
- zfyve26 (107094761): zinc finger FYVE domain-containing protein 26 [K19027]
- si:dkeyp-75b4.8 (107086410): lipopolysaccharide-induced tumor necrosis factor-alpha factor [K19363]
- vps13a (107097116): vacuolar protein sorting-associated protein 13A isoform X1 [K19525]
- vps13c (107102622): vacuolar protein sorting-associated protein 13C [K19525]
- snapin (107087966): SNARE-associated protein Snapin [K20002]
- osbpl1a (107083378): oxysterol-binding protein-related protein 1 [K20174]
- 107090734: oxysterol-binding protein-related protein 2-like [K20174]
- osbpl1a (107099464): oxysterol-binding protein-related protein 1-like isoform X1 [K20174]
- 107099969: oxysterol-binding protein-related protein 2-like [K20174]
- vps11 (107102691): vacuolar protein sorting-associated protein 11 homolog [K20179]
- vps16 (107102193): vacuolar protein sorting-associated protein 16 homolog [K20180]
- vps18 (107088485): vacuolar protein sorting-associated protein 18 homolog [K20181]
- vps33a (107086806): vacuolar protein sorting-associated protein 33A [K20182]
- vps39 (107096789): vam6/Vps39-like protein [K20183]
- vps41 (107085375): vacuolar protein sorting-associated protein 41 homolog [K20184]
- bloc1s1 (107103452): biogenesis of lysosome-related organelles complex 1 subunit 1 [K20185]
- bloc1s3 (107091917): biogenesis of lysosome-related organelles complex 1 subunit 3 isoform X1 [K20186]
- bloc1s5 (107094066): biogenesis of lysosome-related organelles complex 1 subunit 5 isoform X1 [K20187]
- bloc1s6 (107085370): biogenesis of lysosome-related organelles complex 1 subunit 6 [K20188]
- dtnbp1b (107087827): dysbindin isoform X1 [K20189]
- 107088153: dysbindin-like [K20189]
- si:ch211-253b8.5 (107102023): dysbindin-like isoform X1 [K20189]
- 107103953: dysbindin-A-like [K20189]
- lamtor1 (107091924): ragulator complex protein LAMTOR1 [K20397]
- lamtor2 (107104050): ragulator complex protein LAMTOR2 [K20398]
- lamtor4 (107101451): ragulator complex protein LAMTOR4 [K20399]
- deptor (107088522): DEP domain-containing mTOR-interacting protein [K20402]
- si:dkeyp-97e7.9 (107100187): DEP domain-containing mTOR-interacting protein-like isoform X1 [K20402]
- tti1 (107088329): TELO2-interacting protein 1 [K20403]
- 107090476: oxysterol-binding protein 1-like isoform X1 [K20456]
- 107100546: oxysterol-binding protein 1-like isoform X1 [K20456]
- osbpl6 (107081997): oxysterol-binding protein-related protein 6 isoform X1 [K20463]
- 107084383: oxysterol-binding protein-related protein 3-like isoform X1 [K20463]
- osbpl7 (107093798): oxysterol-binding protein-related protein 7 [K20463]
- 107097736: oxysterol-binding protein-related protein 6-like [K20463]
- osbpl3b (107101866): oxysterol-binding protein-related protein 3 isoform X1 [K20463]
- osbpl5 (107089483): oxysterol-binding protein-related protein 5-like isoform X1 [K20464]
- kxd1 (107103813): kxDL motif-containing protein 1 [K20818]
- borcs5 (107100988): loss of heterozygosity 12 chromosomal region 1 protein [K20819]
- borcs6 (107102938): uncharacterized protein C17orf59 homolog [K20820]
- borcs7 (107083013): UPF0693 protein C10orf32 homolog [K20821]
- borcs8 (107100791): protein MEF2BNB isoform X1 [K20822]
- 107088738: natural resistance-associated macrophage protein 2-like [K21398]
- 107099677: natural resistance-associated macrophage protein 2-like [K21398]
- 107099681: natural resistance-associated macrophage protein 2-like isoform X1 [K21398]
- fig4a (107086026): phosphatidylinositol 3,5-bisphosphate 5-phosphatase [K22913; EC 3.1.3.-]
- plekhm1 (107093217): pleckstrin homology domain-containing family M member 1 [K23282]
- ostm1 (107081261): osteopetrosis-associated transmembrane protein 1 [K23863]
- dmxl2 (107085341): dmX-like protein 2 isoform X1 [K24155]
- dmxl1 (107086294): dmX-like protein 1 isoform X1 [K24155]
- rogdi (107105222): protein rogdi [K24628]
- wdr7 (107095587): WD repeat-containing protein 7 [K24738]
- tmem175 (107083993): endosomal/lysomomal potassium channel TMEM175 [K24915]
- ncoa7b (107083845): nuclear receptor coactivator 7-like isoform X1 [K25442]
- si:ch211-15d5.11 (107091307): nuclear receptor coactivator 7-like isoform X1 [K25442]
- lyset (107104324): transmembrane protein 251 [K26747]
- gpr155a (107085764): lysosomal cholesterol signaling protein [K28455]
- gpr155b (107088919): lysosomal cholesterol signaling protein [K28455]

This pathway is Lysosome - Cyprinodon variegatus (sheepshead minnow).
KEGG pathway cvg04142
Class: Cellular Processes > Transport and catabolism

Lysosomes are membrane-delimited organelles in animal cells serving as the cell's main digestive compartment to which all sorts of macromolecules are delivered for degradation. They contain more than 40 hydrolases in an acidic environment (pH of about 5). After synthesis in the ER, lysosomal enzymes are decorated with mannose-6-phosphate residues, which are recognized by mannose-6-phosphate receptors in the trans-Golgi network. They are packaged into clathrin-coated vesicles and are transported to late endosomes. Substances for digestion are acquired by the lysosomes via a series of processes including endocytosis, phagocytosis, and autophagy.
